# O-Antigen repeat unit biosynthesis - Rathayibacter tritici
KEGG pathway rtn00542
Organism: Rathayibacter tritici (Prokaryotes > Bacteria > Actinomycetota > Rathayibacter)
Derived from the reference map by orthology, which does not show that the pathway is active here.
Only part of this genome's gene assignments is listed here.
Class: Metabolism > Glycan biosynthesis and metabolism

[Genes]
* A6122_1728: UDP-N-acetylmuramyl pentapeptide phosphotransferase [K02851; EC 2.7.8.33, 2.7.8.35]
